Organism: Litoreibacter meonggei. Proteins placed by automatic annotation (unreviewed entries).

Other members. Genes: BCF46_0813 (A0A497X5V3)

Pathway: acetoin degradation (ketone degradation) in Litoreibacter meonggei.
